Pathway: Phosphonate and phosphinate metabolism - Sulfitobacter sp. SK012
KEGG pathway sulz00440
Organism: Sulfitobacter sp. SK012 (Prokaryotes > Bacteria > Alphaproteobacteria > Sulfitobacter)
Projected from a reference pathway through KEGG orthologs, so not all of it need apply to this organism.
Class: Metabolism > Metabolism of other amino acids

Natural products containing carbon-phosphorous bonds, so-called C-P compounds, are derivatives of phosphonate and phosphinate with substitution of alkyl group for hydrogen of phosphorus-hydrogen bonds. C-P compounds have been found in many organisms, but only protists and bacteria, mostly Actinobacteria, have biosynthetic capacity. A common reaction in the biosynthetic pathway is C-P bond forming reaction from phosphoenolpyruvate (PEP) to phosphonopyruvate (PnPy) catalyzed by PEP phosphomutase. 2-Aminoethylphosphonate (AEP) is the most abundant C-P compound in the natural world. AEP derivatives include phosphonoprotein, phosphonoglycan, and phosphonolipid. Other known C-P compounds are bioactive substances used in medicine (antibiotics) and agriculture (herbicide) such as fosfomycin, FR-33289, rhizocticin, and bialaphos.

## Reactions
  alpha-D-Ribose 1-methylphosphonate 5-triphosphate => alpha-D-Ribose 1-methylphosphonate 5-phosphate. alpha-D-Ribose 1-methylphosphonate 5-triphosphate + H2O <=> alpha-D-Ribose 1-methylphosphonate 5-phosphate + Diphosphate (R10186, EC 3.6.1.63). Catalysed by alpha-D-ribose 1-methylphosphonate 5-triphosphate diphosphatase: C1J03_04540.
  alpha-D-Ribose 1,2-cyclic phosphate 5-phosphate => D-Ribose 1,5-bisphosphate. alpha-D-Ribose 1,2-cyclic phosphate 5-phosphate + H2O <=> D-Ribose 1,5-bisphosphate (R10205, EC 3.1.4.55). Catalysed by phosphoribosyl 1,2-cyclic phosphate phosphodiesterase: C1J03_11880.
  2-Aminoethylphosphonate => Phosphonoacetaldehyde. 2-Aminoethylphosphonate + Pyruvate <=> Phosphonoacetaldehyde + L-Alanine (R04152, EC 2.6.1.37). Catalysed by 2-aminoethylphosphonate-pyruvate transaminase: C1J03_24560.

## Compounds on the reference map, across all species
Pyruvate; Acetate; Glycine; Formate; Phosphoenolpyruvate; Acetaldehyde; D-Ribose 5-phosphate; D-Ribose 1,5-bisphosphate; Methane; 3-Phosphonopyruvate; Phosphonoacetaldehyde; 2-Aminoethylphosphonate; L-Phosphinothricin; 2-Amino-3-phosphonopropanoate; CMP-2-aminoethylphosphonate; CMP-N-trimethyl-2-aminoethylphosphonate; Diacylglyceryl-2-aminoethylphosphonate; Diacylglyceryl-N-trimethyl-2-aminoethylphosphonate; Lipophosphonoglycan; (2-Amino-1-hydroxyethyl)phosphonate; N-Monomethyl-2-aminoethylphosphonate; N-Dimethyl-2-aminoethylphosphonate; Ceramide 2-aminoethylphosphonate; Phosphonoacetate; Ciliatocholate; 1-Carboxyvinyl carboxyphosphonate; 3-(Hydrohydroxyphosphoryl)pyruvate; 2-Hydroxyethylphosphonate; Hydroxymethylphosphonate; Phosphonoformate; Bialaphos; N-Trimethyl-2-aminoethylphosphonate; Rhizocticin B; 2-Oxo-4-phosphonobutanoate; FR 900098; Formylphosphonate; Rhizocticin A; Phosphonoformyl-CMP; 2-Phosphinomethylmalate; Deamino-alpha-keto-demethylphosphinothricin; N-Acetyldemethylphosphinothricin; N-Acetyldemethylphosphinothricin tripeptide; N-Acetylbialaphos; N-Acetylphosphinothricin; Rhizocticin C; Rhizocticin D; Demethylphosphinothricin; Methylphosphonate; alpha-D-Ribose 1-methylphosphonate 5-triphosphate; alpha-D-Ribose 1-methylphosphonate 5-phosphate; alpha-D-Ribose 1,2-cyclic phosphate 5-phosphate; D-Ribose 2,5-bisphosphate; 3-Phosphinomethylmalate; 2-Acetamidoethylphosphonate; N-Ethylacetamide; (R)-2-(Phosphonomethyl)malate

## Related pathways
  Glycolysis / Gluconeogenesis; Pentose phosphate pathway; Glycine, serine and threonine metabolism
